MapMan bin: Nutrient uptake > phosphorus assimilation > phosphate uptake > phosphate transporter (PHT1)
Species: Setaria italica
Database: MapMan bin assignment (PLAZA 5.0)
Identifier: 25.3.2.1
Parent bin: Nutrient uptake > phosphorus assimilation > phosphate uptake

Genes assigned to this bin (14):
- Seita.9G238300
- Seita.9G548500
- Seita.2G112600
- Seita.6G012100
- Seita.4G276500
- Seita.7G033100
- Seita.9G538500
- Seita.4G140700
- Seita.5G250400
- Seita.9G538600
- Seita.7G033300
- Seita.6G253400
- Seita.7G032900
- Seita.9G238400
